A KEGG organism pathway
Organism: Brevibacillus parabrevis (Prokaryotes > Bacteria > Bacilli > Brevibacillus)
The steps and any description are KEGG's general ones. This genome's genes are matched to them by orthology.

[Reactions]
- Parathion => Paraoxon. Parathion + [Reduced NADPH---hemoprotein reductase] + Oxygen <=> Paraoxon + [Oxidized NADPH---hemoprotein reductase] + Sulfur + H2O (R05259, EC 1.14.14.1). Catalysed by cytochrome P450 / NADPH-cytochrome P450 reductase: PSE45_18520.
- Phenol => 4-Hydroxybenzoate. 4-Hydroxybenzoate <=> Phenol + CO2 (R01238, EC 4.1.1.61). Catalysed by flavin prenyltransferase: PSE45_12215; 4-hydroxybenzoate decarboxylase subunit C: PSE45_15300.
- Crotonoyl-CoA => (S)-3-Hydroxybutanoyl-CoA. (S)-3-Hydroxybutanoyl-CoA <=> Crotonoyl-CoA + H2O (R03026, EC 4.2.1.17). Catalysed by enoyl-CoA hydratase: PSE45_23905.
- Benzamide => Benzoate. Benzamide + H2O <=> Benzoate + Ammonia (R05590, EC 3.5.1.4). Catalysed by amidase: PSE45_12705.
- 3-Hydroxy-5-oxohexanoate => 3-Hydroxy-5-oxohexanoyl-CoA. 3-Hydroxy-5-oxohexanoate + Acetyl-CoA <=> 3-Hydroxy-5-oxohexanoyl-CoA + Acetate (R07832, EC 2.8.3.8). Catalysed by acetate CoA/acetoacetate CoA-transferase alpha subunit: PSE45_10320, PSE45_10805; acetate CoA/acetoacetate CoA-transferase beta subunit: PSE45_10325, PSE45_10810.

Name of this pathway: Aminobenzoate degradation - Brevibacillus parabrevis
KEGG pathway bpab00627
Class: Metabolism > Xenobiotics biodegradation and metabolism
